Pathway: Teichoic acid biosynthesis - Limihaloglobus sulfuriphilus
KEGG pathway pbas00552
Organism: Limihaloglobus sulfuriphilus (Prokaryotes > Bacteria > Planctomycetota > Limihaloglobus)
Genes are placed on KEGG's reference pathway by orthology. The organism may not use every step.
Only part of this genome's gene assignments is listed here.
Class: Metabolism > Glycan biosynthesis and metabolism

Teichoic acids (TAs) are a class of cell surface glycopolymers found in the cell wall of Gram-positive bacteria. They are anionic polymers consisting of glycerol phosphate (GroP) or ribitol phosphate (RboP) repeat units linked by phosphodiester bonds. There are two types of teichoic acids: wall teichoic acid (WTA), which is attached to peptidoglycan by a disaccharide linkage unit, and lipoteichoic acid (LTA), which is attached to the plasma membrane by the Glc-DAG anchor. The repat units of both WTA and LTA may further be modified by glycosyl residues and/or D-alanine esters, generating structural variations.

Reactions
- di-trans,poly-cis-Undecaprenyl diphosphate => di-trans,poly-cis-Undecaprenyl phosphate. di-trans,poly-cis-Undecaprenyl diphosphate + H2O <=> di-trans,poly-cis-Undecaprenyl phosphate + Orthophosphate (R05627, EC 3.6.1.27). Catalysed by undecaprenyl-diphosphatase: uppP (SMSP2_00283).
- UDP-N-acetyl-D-glucosamine + di-trans,poly-cis-Undecaprenyl phosphate => N-Acetyl-alpha-D-glucosaminyl-diphospho-ditrans,octacis-undecaprenol. UDP-N-acetyl-D-glucosamine + di-trans,poly-cis-Undecaprenyl phosphate <=> N-Acetyl-alpha-D-glucosaminyl-diphospho-ditrans,octacis-undecaprenol + UMP (R12859, EC 2.7.8.33). Catalysed by UDP-GlcNAc:undecaprenyl-phosphate/decaprenyl-phosphate GlcNAc-1-phosphate transferase: tagO_1 (SMSP2_00449), tagO_2 (SMSP2_02446).
